# Cell cycle organisation > mitosis and meiosis > sister chromatid separation

Organism: Trochodendron aralioides
Source: MapMan bin assignment (PLAZA 5.0)

Cell cycle organisation > mitosis and meiosis > sister chromatid separation > cohesin regulator complex (10):
- TAR633G2734
- TAR357G0004
- TAR629G1584
- TAR365G0927
- TAR636G3505
- TAR362G0045
- TAR636G2893
- TAR369G0656
- TAR362G0337
- TAR622G0469

Cell cycle organisation > mitosis and meiosis > sister chromatid separation > cohesin loading (9):
- TAR004G0003
- TAR369G0765
- TAR371G0557
- TAR371G1006
- TAR374G0819
- TAR375G0350
- TAR376G0271
- TAR376G0356
- TAR629G0495

Cell cycle organisation > mitosis and meiosis > sister chromatid separation > cohesin establishment (16):
- TAR375G0299
- TAR626G1146
- TAR633G0070
- TAR624G0718
- TAR629G3109
- TAR410G0002
- TAR381G0759
- TAR622G1443
- TAR365G1219
- TAR636G1975
- TAR636G1427
- TAR624G0538
- TAR626G1654
- TAR383G0993
- TAR625G0860
- TAR626G0244

Cell cycle organisation > mitosis and meiosis > sister chromatid separation > cohesin dissociation (7):
TAR633G0282, TAR636G0158, TAR381G0620, TAR636G2586, TAR633G0364, TAR369G0776, TAR633G2358

Cell cycle organisation > mitosis and meiosis > sister chromatid separation > spindle assembly checkpoint machinery (16):
TAR376G1068 TAR381G0570 TAR381G1514 TAR381G1687 TAR622G1234 TAR623G0246 TAR625G0515 TAR625G0713 TAR625G0897 TAR626G0071 TAR628G0644 TAR628G1016 TAR628G1041 TAR628G1237 TAR629G1273 TAR636G1205

Cell cycle organisation > mitosis and meiosis > sister chromatid separation > meiosis II spindle orientation (1):
TAR626G1483

Identifier: 13.3.4
Parent bin: Cell cycle organisation > mitosis and meiosis
Child terms with annotated genes: Cell cycle organisation > mitosis and meiosis > sister chromatid separation > cohesin regulator complex (10); Cell cycle organisation > mitosis and meiosis > sister chromatid separation > cohesin loading (9); Cell cycle organisation > mitosis and meiosis > sister chromatid separation > cohesin establishment (16); Cell cycle organisation > mitosis and meiosis > sister chromatid separation > cohesin dissociation (7); Cell cycle organisation > mitosis and meiosis > sister chromatid separation > spindle assembly checkpoint machinery (16); Cell cycle organisation > mitosis and meiosis > sister chromatid separation > meiosis II spindle orientation (1)
